Lipid metabolism > lipid A biosynthesis > UDP-3-O-(3-hydroxymyristoyl)glucosamine N-acyltransferase (LpxD)
Oryza alta, MapMan bin assignment (PLAZA 5.0)

Identifier: 5.6.3
Parent bin: Lipid metabolism > lipid A biosynthesis

Genes assigned to this bin (2):
- GWHGAZTO041935
- GWHGAZTO089644
